# Nucleotide excision repair - Bernardetia aquimarina
KEGG pathway ber03420
Organism: Bernardetia aquimarina (Prokaryotes > Bacteria > Bacteroidota > Bernardetia)
Projected from a reference pathway through KEGG orthologs, so not all of it need apply to this organism.
Only part of this genome's gene assignments is listed here.
Class: Genetic Information Processing > Replication and repair

[Genes]
polA (ACE193_22245): DNA polymerase I [K02335; EC 2.7.7.7]
uvrB (ACE193_19965): excinuclease ABC subunit B [K03702]
